Organism: Streptomyces thermolilacinus SPC6. Proteins placed by automatic annotation (unreviewed entries).

Sub-pathway: 5-phospho-alpha-D-ribose 1-diphosphate from D-ribose 5-phosphate (route I)
Step 1 of 1: ribose-phosphate diphosphokinase (EC 2.7.6.1). Genes: prs (J116_016920, A0A1D3DUB3)
  D-ribose 5-phosphate + ATP = 5-phospho-alpha-D-ribose 1-diphosphate + AMP + H(+) [RHEA:15609]

Pathway: 5-phospho-alpha-D-ribose 1-diphosphate biosynthesis (metabolic intermediate biosynthesis) in Streptomyces thermolilacinus SPC6.
